Pathway: Arginine biosynthesis - Paraburkholderia phenoliruptrix
KEGG pathway bpx00220
Organism: Paraburkholderia phenoliruptrix (Prokaryotes > Bacteria > Betaproteobacteria > Paraburkholderia)
The steps and any description are KEGG's general ones. This genome's genes are matched to them by orthology.
Class: Metabolism > Amino acid metabolism

## Ornithine biosynthesis, glutamate => ornithine (module M00028, complete in this genome)
Step 1: L-Glutamate => N-Acetyl-L-glutamate. Acetyl-CoA + L-Glutamate <=> CoA + N-Acetyl-L-glutamate (R00259, EC 2.3.1.1). Catalysed by amino-acid N-acetyltransferase: BUPH_08129; glutamate N-acetyltransferase / amino-acid N-acetyltransferase: BUPH_03627; amino-acid N-acetyltransferase: BUPH_02904.
Step 2: N-Acetyl-L-glutamate => N-Acetyl-L-glutamate 5-phosphate. ATP + N-Acetyl-L-glutamate <=> ADP + N-Acetyl-L-glutamate 5-phosphate (R02649, EC 2.7.2.8). Catalysed by acetylglutamate kinase: BUPH_03985.
Step 3: N-Acetyl-L-glutamate 5-phosphate => N-Acetyl-L-glutamate 5-semialdehyde. N-Acetyl-L-glutamate 5-semialdehyde + Orthophosphate + NADP+ <=> N-Acetyl-L-glutamate 5-phosphate + NADPH + H+ (R03443, EC 1.2.1.38). Catalysed by N-acetyl-gamma-glutamyl-phosphate reductase: BUPH_01036, BUPH_03671.
Step 4: N-Acetyl-L-glutamate 5-semialdehyde => N-Acetylornithine. N-Acetylornithine + 2-Oxoglutarate <=> N-Acetyl-L-glutamate 5-semialdehyde + L-Glutamate (R02283, EC 2.6.1.11). Catalysed by acetylornithine/N-succinyldiaminopimelate aminotransferase: BUPH_03323.
Step 5: N-Acetylornithine => L-Ornithine. N-Acetylornithine + H2O <=> Acetate + L-Ornithine (R00669, EC 3.5.1.16). Catalysed by acetylornithine deacetylase: BUPH_02238, BUPH_00367. Alternatively: N-Acetylornithine + L-Glutamate <=> L-Ornithine + N-Acetyl-L-glutamate (R02282, EC 2.3.1.35). Catalysed by glutamate N-acetyltransferase / amino-acid N-acetyltransferase: BUPH_03627.

## Arginine biosynthesis, ornithine => arginine (module M00844, complete in this genome)
Step 1: Carbamoyl phosphate + L-Ornithine => L-Citrulline. Carbamoyl phosphate + L-Ornithine <=> Orthophosphate + L-Citrulline (R01398, EC 2.1.3.3). Catalysed by ornithine carbamoyltransferase: BUPH_03383.
Step 2: L-Citrulline + L-Aspartate => N-(L-Arginino)succinate. ATP + L-Citrulline + L-Aspartate <=> AMP + Diphosphate + N-(L-Arginino)succinate (R01954, EC 6.3.4.5). Catalysed by argininosuccinate synthase: BUPH_03384.
Step 3: N-(L-Arginino)succinate => L-Arginine + Fumarate. N-(L-Arginino)succinate <=> Fumarate + L-Arginine (R01086, EC 4.3.2.1). Catalysed by argininosuccinate lyase: BUPH_05372.

## Ornithine-ammonia cycle (module M00978, partly present)
Step 1: Ammonia => L-Glutamine. ATP + L-Glutamate + Ammonia <=> ADP + Orthophosphate + L-Glutamine (R00253, EC 6.3.1.2). Catalysed by glutamine synthetase: BUPH_00621, BUPH_04746, BUPH_02896, BUPH_02127.
Step 2: L-Glutamine => Carbamoyl phosphate. 2 ATP + L-Glutamine + HCO3- + H2O <=> 2 ADP + Orthophosphate + L-Glutamate + Carbamoyl phosphate (R00575, EC 6.3.5.5). Catalysed by carbamoyl-phosphate synthase large subunit: BUPH_03081; carbamoyl-phosphate synthase small subunit: BUPH_03082.
Step 3: Carbamoyl phosphate => L-Citrulline. Reaction R01398 (BUPH_03383), as in step 1 of module M00844.
Step 4: L-Citrulline => N-(L-Arginino)succinate. Reaction R01954 (BUPH_03384), as in step 2 of module M00844.
Step 5: N-(L-Arginino)succinate => L-Arginine. Reaction R01086 (BUPH_05372), as in step 3 of module M00844.
Step 6: L-Arginine => CO2 + Ammonia. Reaction R13308. No gene is listed for this step.

## Further reactions
  N-Acetyl-L-citrulline => L-Citrulline. N-Acetyl-L-citrulline + H2O <=> Acetate + L-Citrulline (R09107, EC 3.5.1.16). Catalysed by acetylornithine deacetylase: BUPH_02238, BUPH_00367.
  L-Glutamate <=> Ammonia. L-Glutamate + NAD+ + H2O <=> 2-Oxoglutarate + Ammonia + NADH + H+ (R00243, EC 1.4.1.2, 1.4.1.3). Catalysed by glutamate dehydrogenase (NAD(P)+): BUPH_03535; glutamate dehydrogenase: BUPH_00729.
  L-Glutamate <=> Ammonia. L-Glutamate + NADP+ + H2O <=> 2-Oxoglutarate + Ammonia + NADPH + H+ (R00248, EC 1.4.1.3). Catalysed by glutamate dehydrogenase (NAD(P)+): BUPH_03535.
  L-Glutamine => Ammonia. L-Glutamine + H2O <=> L-Glutamate + Ammonia (R00256, EC 3.5.1.2, 6.3.5.5). Catalysed by glutaminase: BUPH_00348; carbamoyl-phosphate synthase large subunit: BUPH_03081; carbamoyl-phosphate synthase small subunit: BUPH_03082.
  Urea <=> Urea-1-carboxylate. ATP + Urea + HCO3- <=> ADP + Orthophosphate + Urea-1-carboxylate (R00774, EC 6.3.4.6). Catalysed by urea/guanidine carboxylase: BUPH_01087.
  Urea-1-carboxylate => CO2. Urea-1-carboxylate + H2O <=> 2 CO2 + 2 Ammonia (R00005, EC 3.5.1.54). Catalysed by allophanate hydrolase: BUPH_01088.
  Urea => Ammonia + HCO3-. Urea + 2 H2O <=> HCO3- + 2 Ammonia (R13420, EC 3.5.1.5). Catalysed by urease subunit alpha: BUPH_05516; urease subunit beta: BUPH_05515; urease subunit gamma: BUPH_05514.
  2-Oxoglutarate => L-Glutamate. L-Alanine + 2-Oxoglutarate <=> Pyruvate + L-Glutamate (R00258, EC 2.6.1.2). Catalysed by alanine-synthesizing transaminase: BUPH_02303.
  2-Oxoglutarate => L-Glutamate. L-Aspartate + 2-Oxoglutarate <=> Oxaloacetate + L-Glutamate (R00355, EC 2.6.1.1). Catalysed by aspartate aminotransferase: BUPH_05104.

## Compounds on the reference map, across all species
CO2; Ammonia; L-Glutamate; 2-Oxoglutarate; L-Aspartate; L-Arginine; L-Glutamine; L-Ornithine; Urea; Fumarate; Carbamoyl phosphate; L-Citrulline; N-Acetylornithine; N-Acetyl-L-glutamate; Urea-1-carboxylate; N-Acetyl-L-glutamate 5-semialdehyde; N-(L-Arginino)succinate; N-Acetyl-L-glutamate 5-phosphate; N-Acetyl-L-citrulline; LysW-L-glutamate; LysW-L-glutamyl 5-phosphate; LysW-L-glutamate 5-semialdehyde; LysW-L-ornithine

## Modules complete in this genome
  Ornithine biosynthesis, glutamate => ornithine (M00028)
  Arginine biosynthesis, ornithine => arginine (M00844)

## Related pathways
  Citrate cycle (TCA cycle); Pyrimidine metabolism; Alanine, aspartate and glutamate metabolism; Arginine and proline metabolism; D-Amino acid metabolism; Nitrogen metabolism
